A KEGG organism pathway
Organism: Streptomyces fradiae (Prokaryotes > Bacteria > Actinomycetota > Streptomyces)
Projected from a reference pathway through KEGG orthologs, so not all of it need apply to this organism.
Only part of this genome's gene assignments is listed here.

## Reaction sequence 1
1) Pyruvate => (S)-2-Acetolactate. (S)-2-Acetolactate + CO2 <=> 2 Pyruvate (R00226, EC 2.2.1.6). Catalysed by acetolactate synthase I/II/III large subunit: CP974_10130, CP974_22015; acetolactate synthase I/III small subunit: ilvN (CP974_22020).
2) (S)-2-Acetolactate <=> 3-Hydroxy-3-methyl-2-oxobutanoic acid (R05071, EC 1.1.1.86). Catalysed by ketol-acid reductoisomerase: ilvC (CP974_22025).
3) 3-Hydroxy-3-methyl-2-oxobutanoic acid <=> (R)-2,3-Dihydroxy-3-methylbutanoate. (R)-2,3-Dihydroxy-3-methylbutanoate + NADP+ <=> 3-Hydroxy-3-methyl-2-oxobutanoic acid + NADPH + H+ (R04440, EC 1.1.1.86). Catalysed by ketol-acid reductoisomerase: ilvC.
  Alternative to steps 2-3: (S)-2-Acetolactate => (R)-2,3-Dihydroxy-3-methylbutanoate. (R)-2,3-Dihydroxy-3-methylbutanoate + NADP+ <=> (S)-2-Acetolactate + NADPH + H+ (R04439, EC 1.1.1.86). Catalysed by ketol-acid reductoisomerase: ilvC.
4) (R)-2,3-Dihydroxy-3-methylbutanoate => 3-Methyl-2-oxobutanoic acid. (R)-2,3-Dihydroxy-3-methylbutanoate <=> 3-Methyl-2-oxobutanoic acid + H2O (R04441, EC 4.2.1.9). Catalysed by dihydroxy-acid dehydratase: CP974_17075.
5) 3-Methyl-2-oxobutanoic acid => L-Valine. L-Valine + 2-Oxoglutarate <=> 3-Methyl-2-oxobutanoic acid + L-Glutamate (R01214, EC 2.6.1.42). Catalysed by branched-chain amino acid aminotransferase: CP974_04125, CP974_22065.
6) New starting compound: 2-Oxobutanoate => (S)-2-Aceto-2-hydroxybutanoate. Pyruvate + 2-Oxobutanoate <=> (S)-2-Aceto-2-hydroxybutanoate + CO2 (R08648, EC 2.2.1.6). Catalysed by acetolactate synthase I/II/III large subunit: CP974_10130, CP974_22015; acetolactate synthase I/III small subunit: ilvN.
7) (S)-2-Aceto-2-hydroxybutanoate <=> (R)-3-Hydroxy-3-methyl-2-oxopentanoate (R05069, EC 1.1.1.86). Catalysed by ketol-acid reductoisomerase: ilvC.
8) (R)-3-Hydroxy-3-methyl-2-oxopentanoate <=> (R)-2,3-Dihydroxy-3-methylpentanoate. (R)-2,3-Dihydroxy-3-methylpentanoate + NADP+ <=> (R)-3-Hydroxy-3-methyl-2-oxopentanoate + NADPH + H+ (R05068, EC 1.1.1.86). Catalysed by ketol-acid reductoisomerase: ilvC.
9) (R)-2,3-Dihydroxy-3-methylpentanoate => (S)-3-Methyl-2-oxopentanoic acid. (R)-2,3-Dihydroxy-3-methylpentanoate <=> (S)-3-Methyl-2-oxopentanoic acid + H2O (R05070, EC 4.2.1.9). Catalysed by dihydroxy-acid dehydratase: CP974_17075.
10) (S)-3-Methyl-2-oxopentanoic acid => L-Isoleucine. L-Isoleucine + 2-Oxoglutarate <=> (S)-3-Methyl-2-oxopentanoic acid + L-Glutamate (R02199, EC 2.6.1.42). Catalysed by branched-chain amino acid aminotransferase: CP974_04125, CP974_22065.

## Reaction sequence 2
1) 3-Methyl-2-oxobutanoic acid + Acetyl-CoA => alpha-Isopropylmalate. alpha-Isopropylmalate + CoA <=> Acetyl-CoA + 3-Methyl-2-oxobutanoic acid + H2O (R01213, EC 2.3.3.13). Catalysed by 2-isopropylmalate synthase: leuA (CP974_09065), CP974_22095, CP974_29365.
2) alpha-Isopropylmalate <=> (2R,3S)-3-Isopropylmalate. alpha-Isopropylmalate <=> 2-Isopropylmaleate + H2O (R03968, EC 4.2.1.33). Catalysed by 3-isopropylmalate/(R)-2-methylmalate dehydratase large subunit: leuC (CP974_22215), leuC (CP974_29340); 3-isopropylmalate/(R)-2-methylmalate dehydratase small subunit: leuD (CP974_22220), leuD (CP974_29350). Then: (2R,3S)-3-Isopropylmalate <=> 2-Isopropylmaleate + H2O (R04001, EC 4.2.1.33). Catalysed by 3-isopropylmalate/(R)-2-methylmalate dehydratase large subunit: leuC; 3-isopropylmalate/(R)-2-methylmalate dehydratase small subunit: leuD.
3) (2R,3S)-3-Isopropylmalate => 4-Methyl-2-oxopentanoate. (2R,3S)-3-Isopropylmalate + NAD+ <=> (2S)-2-Isopropyl-3-oxosuccinate + NADH + H+ (R04426, EC 1.1.1.85). Catalysed by 3-isopropylmalate dehydrogenase: CP974_22060. Then: 4-Methyl-2-oxopentanoate + CO2 <=> (2S)-2-Isopropyl-3-oxosuccinate (R01652). Non-enzymatic.

## Reaction sequence 3 (genes listed for only part of it)
1) Pyruvate => (R)-2-Methylmalate. Reaction R07399.
2) (R)-2-Methylmalate => 2-Methylmaleate. (R)-2-Methylmalate <=> 2-Methylmaleate + H2O (R03896, EC 4.2.1.35). Catalysed by 3-isopropylmalate/(R)-2-methylmalate dehydratase large subunit: leuC; 3-isopropylmalate/(R)-2-methylmalate dehydratase small subunit: leuD.
3) 2-Methylmaleate => D-erythro-3-Methylmalate. 2-Methylmaleate + H2O <=> D-erythro-3-Methylmalate (R03898, EC 4.2.1.35). Catalysed by 3-isopropylmalate/(R)-2-methylmalate dehydratase large subunit: leuC; 3-isopropylmalate/(R)-2-methylmalate dehydratase small subunit: leuD.
4) D-erythro-3-Methylmalate => 2-Oxobutanoate. 2-Oxobutanoate + CO2 + NADH + H+ <=> D-erythro-3-Methylmalate + NAD+ (R00994, EC 1.1.1.85). Catalysed by 3-isopropylmalate dehydrogenase: CP974_22060.

## Further reactions
  L-Threonine => 2-Oxobutanoate. L-Threonine <=> 2-Oxobutanoate + Ammonia (R00996, EC 4.3.1.19). Catalysed by threonine dehydratase: CP974_12705, CP974_19695.
  3-Methyl-2-oxobutanoic acid <=> L-Valine. L-Valine + Pyruvate <=> 3-Methyl-2-oxobutanoic acid + L-Alanine (R01215, EC 2.6.1.66). Catalysed by alanine-synthesizing transaminase: CP974_06550, CP974_19780.
  L-Leucine <=> 4-Methyl-2-oxopentanoate. L-Leucine + 2-Oxoglutarate <=> 4-Methyl-2-oxopentanoate + L-Glutamate (R01090, EC 2.6.1.42). Catalysed by branched-chain amino acid aminotransferase: CP974_04125, CP974_22065.

The pathway described above: Valine, leucine and isoleucine biosynthesis - Streptomyces fradiae
KEGG pathway sfb00290
Class: Metabolism > Amino acid metabolism

## Modules complete in this genome
  Valine/isoleucine biosynthesis, pyruvate => valine / 2-oxobutanoate => isoleucine (M00019)
  Isoleucine biosynthesis, threonine => 2-oxobutanoate => isoleucine (M00570)
  Leucine biosynthesis, 2-oxoisovalerate => 2-oxoisocaproate (M00432)
